Glycerophospholipid metabolism - Turneriella parva
KEGG pathway tpx00564
Organism: Turneriella parva (Prokaryotes > Bacteria > Spirochaetota > Turneriella)
The steps and any description are KEGG's general ones. This genome's genes are matched to them by orthology.
Class: Metabolism > Lipid metabolism

## Phosphatidylethanolamine (PE) biosynthesis, PA => PS => PE (module M00093, complete in this genome)
(1) Phosphatidate => CDP-diacylglycerol. CTP + Phosphatidate <=> Diphosphate + CDP-diacylglycerol (R01799, EC 2.7.7.41). Catalysed by phosphatidate cytidylyltransferase: Turpa_2204.
(2) CDP-diacylglycerol => Phosphatidylserine. CDP-diacylglycerol + L-Serine <=> CMP + Phosphatidylserine (R01800, EC 2.7.8.8). Catalysed by CDP-diacylglycerol---serine O-phosphatidyltransferase: Turpa_3655.
(3) Phosphatidylserine => Phosphatidylethanolamine. Phosphatidylserine <=> Phosphatidylethanolamine + CO2 (R02055, EC 4.1.1.65). Catalysed by phosphatidylserine decarboxylase: Turpa_3020.

## Further reactions
sn-Glycero-3-phosphocholine => sn-Glycerol 3-phosphate + Choline. sn-Glycero-3-phosphocholine + H2O <=> Choline + sn-Glycerol 3-phosphate (R01030, EC 3.1.4.46). Catalysed by glycerophosphoryl diester phosphodiesterase: Turpa_0580, Turpa_3078.
sn-Glycerol 3-phosphate <=> Glycerone phosphate. sn-Glycerol 3-phosphate + NAD+ <=> Glycerone phosphate + NADH + H+ (R00842, EC 1.1.1.94). Catalysed by glycerol-3-phosphate dehydrogenase (NAD(P)+): Turpa_2772.
1-Acyl-sn-glycerol 3-phosphate => Phosphatidate. Phosphatidate + CoA <=> 1-Acyl-sn-glycerol 3-phosphate + Acyl-CoA (R02241, EC 2.3.1.51). Catalysed by 1-acyl-sn-glycerol-3-phosphate acyltransferase: Turpa_0942, Turpa_1432, Turpa_3831.
sn-Glycerol 3-phosphate <=> Glycerone phosphate. sn-Glycerol 3-phosphate + NADP+ <=> Glycerone phosphate + NADPH + H+ (R00844, EC 1.1.1.94). Catalysed by glycerol-3-phosphate dehydrogenase (NAD(P)+): Turpa_2772.
sn-Glycerol 3-phosphate <=> Glycerone phosphate. sn-Glycerol 3-phosphate + FAD <=> Glycerone phosphate + FADH2 (R00848, EC 1.1.5.3). Catalysed by glycerol-3-phosphate dehydrogenase: Turpa_0204, Turpa_1078.
sn-Glycerol 3-phosphate => CDP-glycerol. CTP + sn-Glycerol 3-phosphate <=> Diphosphate + CDP-glycerol (R00856, EC 2.7.7.39). Catalysed by glycerol-3-phosphate cytidylyltransferase: Turpa_3210.
sn-Glycerol 3-phosphate => 1-Acyl-sn-glycerol 3-phosphate. Acyl phosphate + sn-Glycerol 3-phosphate <=> 1-Acyl-sn-glycerol 3-phosphate + Orthophosphate (R12241, EC 2.3.1.275). Catalysed by acyl phosphate:glycerol-3-phosphate acyltransferase: Turpa_0167.
sn-Glycero-3-phosphoethanolamine => Ethanolamine + sn-Glycerol 3-phosphate. sn-Glycero-3-phosphoethanolamine + H2O <=> Ethanolamine + sn-Glycerol 3-phosphate (R01470, EC 3.1.4.46). Catalysed by glycerophosphoryl diester phosphodiesterase: Turpa_0580, Turpa_3078.
Phosphatidylglycerophosphate => Phosphatidylglycerol. Phosphatidylglycerophosphate + H2O <=> Phosphatidylglycerol + Orthophosphate (R02029, EC 3.1.3.27). Catalysed by phosphatidylglycerophosphatase A: Turpa_0176.
CDP-diacylglycerol + Phosphatidylglycerol => Cardiolipin. Phosphatidylglycerol + CDP-diacylglycerol <=> Cardiolipin + CMP (R02030, EC 2.7.8.41). Catalysed by cardiolipin synthase (CMP-forming): Turpa_2077, Turpa_3868.

## Modules complete in this genome
Phosphatidylethanolamine (PE) biosynthesis, PA => PS => PE (M00093)
